Chorismate biosynthesis in Amycolatopsis vastitatis

Class: Metabolic intermediate biosynthesis. Proteins placed by automatic annotation (unreviewed entries).

Sub-pathway: chorismate from D-erythrose 4-phosphate and phosphoenolpyruvate
Step 1 of 7: 3-deoxy-7-phosphoheptulonate synthase (EC 2.5.1.54). Genes: CF165_41120 (A0A229SPC5), CF165_38050 (A0A229SSK8), CF165_12790 (A0A229TCT6)
  D-erythrose 4-phosphate + phosphoenolpyruvate + H2O = 7-phospho-2-dehydro-3-deoxy-D-arabino-heptonate + phosphate [RHEA:14717]
Step 2 of 7: 3-dehydroquinate synthase (EC 4.2.3.4). Genes: aroB (CF165_34495, A0A229SU08)
  7-phospho-2-dehydro-3-deoxy-D-arabino-heptonate = 3-dehydroquinate + phosphate [RHEA:21968]
Step 3 of 7: 3-dehydroquinate dehydratase (EC 4.2.1.10). Genes: aroQ (CF165_34490, A0A229STL4)
  3-dehydroquinate = 3-dehydroshikimate + H2O [RHEA:21096]
Step 4 of 7: shikimate dehydrogenase (NADP(+)) (EC 1.1.1.25). Genes: aroE (CF165_13880, A0A229TC18)
  shikimate + NADP(+) = 3-dehydroshikimate + NADPH + H(+) [RHEA:17737]
Step 5 of 7: shikimate kinase (EC 2.7.1.71). Genes: aroK (CF165_34500, A0A229STL3)
  shikimate + ATP = 3-phosphoshikimate + ADP + H(+) [RHEA:13121]
Step 6 of 7: 3-phosphoshikimate 1-carboxyvinyltransferase (EC 2.5.1.19). Genes: aroA (CF165_15520, A0A229T9X6)
  3-phosphoshikimate + phosphoenolpyruvate = 5-O-(1-carboxyvinyl)-3-phosphoshikimate + phosphate [RHEA:21256]
Step 7 of 7: chorismate synthase (EC 4.2.3.5). Genes: aroC (CF165_34505, A0A229SU20)
  5-O-(1-carboxyvinyl)-3-phosphoshikimate = chorismate + phosphate [RHEA:21020]
